Folate transport and metabolism - Hymenobacter sediminicola
KEGG pathway hsk04981
Organism: Hymenobacter sediminicola (Prokaryotes > Bacteria > Bacteroidota > Hymenobacter)
Genes are placed on KEGG's reference pathway by orthology. The organism may not use every step.
Only part of this genome's gene assignments is listed here.
Class: Organismal Systems > Digestive system

## Genes
- H4317_07470: dihydrofolate reductase [K00287; EC 1.5.1.3]
- metH (H4317_01000): methionine synthase [K00548; EC 2.1.1.13]
- H4317_09085: thymidylate synthase [K00560; EC 2.1.1.45]
- H4317_00385: serine hydroxymethyltransferase [K00600; EC 2.1.2.1]
- H4317_01555: 5-formyltetrahydrofolate cyclo-ligase [K01934; EC 6.3.3.2]
